EMBL GEMs Novispirillum itersonii subsp itersonii ATCC 12639: Murein Recycling
Organism: Novispirillum itersonii subsp itersonii ATCC 12639
31 reactions and 22 genes.
The model file names no subsystems; reactions are grouped by the subsystem or pathway that their identifiers have in BiGG, VMH, KEGG or MetaCyc, so a group may be only a fragment of its pathway.

1. D-alanine-D-alanine dipeptidase, EC 3.4.13.22
   D-Alanyl-D-alanine + H2O → 2 D-Alanine  (cytosol)
   Genes: WP_019645739.1

2. Murein D,D-endopeptidase (murein5px4p) (periplasm)
   H2O + Two disacharide linked murein units, pentapeptide crosslinked tetrapeptide (A2pm->D-ala) (middle of chain) → Two linked disacharide pentapeptide and tetrapeptide murein units (uncrosslinked, middle of chain)  (periplasm)
   Genes: WP_019644389.1

3. Murein D,D-endopeptidase (murein4px4px4p) (periplasm)
   H2O + Three disacharide linked murein units (tetrapeptide crosslinked tetrapeptide (A2pm->D-ala) & tetrapeptide corsslinked tetrapeptide (A2pm->D-ala)) (middle of chain) → Three disacharide linked murein units (tetrapeptide crosslinked tetrapeptide (A2pm->D-ala), one uncrosslinked tetrapaptide) (middle of chain)  (periplasm)
   Genes: WP_019644389.1

4. Murein lytic transglycosylase (murein4px4p4p) (periplasm)
   Three disacharide linked murein units (tetrapeptide crosslinked tetrapeptide (A2pm->D-ala), one uncrosslinked tetrapaptide) (middle of chain) → N-Acetyl-D-glucosamine(anhydrous)N-Acetylmuramyl-tetrapeptide + Two disacharide linked murein units, tetrapeptide corsslinked tetrapeptide (A2pm->D-ala) (middle of chain)  (periplasm)
   Genes: WP_019643889.1 or WP_019644936.1 or WP_081628397.1 or WP_081628493.1

5. N-Acetyl-D-glucosamine(anhydrous)N-Acetylmuramyl-tetrapeptide amidase (periplasm)
   N-Acetyl-D-glucosamine(anhydrous)N-Acetylmuramyl-tetrapeptide + H2O → L-alanine-D-glutamate-meso-2,6-diaminoheptanedioate-D-alanine + N-Acetyl-D-glucosamine(anhydrous)N-Acetylmuramic acid  (periplasm)
   Genes: WP_019646772.1

6. Tetrapeptide (LalaDgluMdapDala) transport via ABC system (periplasm)
   ATP [cytosol] + H2O [cytosol] + L-alanine-D-glutamate-meso-2,6-diaminoheptanedioate-D-alanine [periplasm] → L-alanine-D-glutamate-meso-2,6-diaminoheptanedioate-D-alanine [cytosol] + ADP [cytosol] + H+ [cytosol] + Phosphate [cytosol]
   Genes: WP_019645422.1 and WP_019645423.1 and WP_019645424.1 and WP_019645425.1 and WP_019645426.1

7. Tetrapeptide L,D-carboxypeptidase
   L-alanine-D-glutamate-meso-2,6-diaminoheptanedioate-D-alanine + H2O → L-alanine-D-glutamate-meso-2,6-diaminoheptanedioate + D-Alanine  (cytosol)

8. L-alanyl-gamma-D-glutamyl-meso-diaminopimelate hydrolase
   L-alanine-D-glutamate-meso-2,6-diaminoheptanedioate + H2O → Meso-2,6-Diaminoheptanedioate + L-alanine-D-glutamate  (cytosol)

9. L-alanyl-gamma-glutamate epimerase, EC 5.1.1.20
   L-alanine-D-glutamate ⇌ L-alanine-L-glutamate  (cytosol)
   Genes: WP_019645320.1

10. L-alanyl-gamma-L-glutamate peptidase, EC 3.4.13.18
   L-alanine-L-glutamate + H2O → L-Alanine + L-Glutamate  (cytosol)

11. UDP-N-acetylmuramate:L-alanyl-gamma-D-glutamyl-meso-diaminopimelate ligase
   L-alanine-D-glutamate-meso-2,6-diaminoheptanedioate + ATP + UDP-N-acetylmuramate → ADP + H+ + Phosphate + UDP-N-acetylmuramoyl-L-alanyl-D-gamma-glutamyl-meso-2,6-diaminopimelate  (cytosol)

12. GlcNAc-anhMurNAc transport in via proton symport (periplasm)
   N-Acetyl-D-glucosamine(anhydrous)N-Acetylmuramic acid [periplasm] + H+ [periplasm] → N-Acetyl-D-glucosamine(anhydrous)N-Acetylmuramic acid [cytosol] + H+ [cytosol]
   Genes: WP_019645001.1

13. N-Acetyl-D-glucosamine(anhydrous)N-Acetylmuramyl beta -1,4-N-acetylglucosaminidase
   N-Acetyl-D-glucosamine(anhydrous)N-Acetylmuramic acid + H2O → N-Acetyl-D-glucosamine + 1,6-anhydrous-N-Acetylmuramate  (cytosol)
   Genes: WP_019643819.1

14. N-acetylglucosamine kinase, EC 2.7.1.59
   N-Acetyl-D-glucosamine + ATP → N-Acetyl-D-glucosamine 6-phosphate + ADP + H+  (cytosol)

15. 1,6-anhydrous-N-Acetylmuramate kinase
   1,6-anhydrous-N-Acetylmuramate + ATP + H2O → N-acetylmuramate 6-phosphate + ADP + H+  (cytosol)
   Genes: WP_019645531.1

16. GlcNAc-anhMurNAc tetrapeptide transport in via proton symport (periplasm)
   N-Acetyl-D-glucosamine(anhydrous)N-Acetylmuramyl-tetrapeptide [periplasm] + H+ [periplasm] → N-Acetyl-D-glucosamine(anhydrous)N-Acetylmuramyl-tetrapeptide [cytosol] + H+ [cytosol]
   Genes: WP_019645001.1

17. N-Acetyl-D-glucosamine(anhydrous)N-Acetylmuramyl-tetrapeptide amidase
   N-Acetyl-D-glucosamine(anhydrous)N-Acetylmuramyl-tetrapeptide + H2O → L-alanine-D-glutamate-meso-2,6-diaminoheptanedioate-D-alanine + N-Acetyl-D-glucosamine(anhydrous)N-Acetylmuramic acid  (cytosol)
   Genes: WP_019643675.1

18. N-Acetyl-D-glucosamine(anhydrous)N-Acetylmuramyl-tetrapeptide beta -1,4-N-acetylglucosaminidase
   N-Acetyl-D-glucosamine(anhydrous)N-Acetylmuramyl-tetrapeptide + H2O → N-Acetyl-D-glucosamine + 1,6-anhydrous-N-Acetylmuramyl-tetrapeptide  (cytosol)
   Genes: WP_019643819.1

19. Anhydrous-N-Acetylmuramyl-tetrapeptide amidase
   1,6-anhydrous-N-Acetylmuramyl-tetrapeptide + H2O → L-alanine-D-glutamate-meso-2,6-diaminoheptanedioate-D-alanine + 1,6-anhydrous-N-Acetylmuramate  (cytosol)
   Genes: WP_019643675.1

20. Murein D,D-endopeptidase (murein4px4p) (periplasm)
   H2O + Two disacharide linked murein units, tetrapeptide corsslinked tetrapeptide (A2pm->D-ala) (middle of chain) → Two linked disacharide tetrapeptide murein units (uncrosslinked, middle of chain)  (periplasm)
   Genes: WP_019644389.1

21. Murein lytic transglycosylase (murein4p4p) (periplasm)
   Two linked disacharide tetrapeptide murein units (uncrosslinked, middle of chain) → 2 N-Acetyl-D-glucosamine(anhydrous)N-Acetylmuramyl-tetrapeptide  (periplasm)
   Genes: WP_019643889.1 or WP_019644936.1 or WP_081628397.1 or WP_081628493.1

22. Murein L,D-endopeptidase (murein3px3p) (periplasm)
   H2O + Two disacharide linked murein units, tripeptide crosslinked tripeptide (A2pm->A2pm) (middle of chain) → Two linked disacharide tripeptide murein units (uncrosslinked, middle of chain)  (periplasm)
   Genes: WP_019643808.1 or WP_019644747.1 or WP_019645014.1 or WP_019646764.1 or WP_081628400.1

23. Murein lytic transglycosylase (murein3p3p) (periplasm)
   Two linked disacharide tripeptide murein units (uncrosslinked, middle of chain) → 2 N-Acetyl-D-glucosamine(anhydrous)N-Acetylmuramyl-tripeptide  (periplasm)
   Genes: WP_019643889.1 or WP_019644936.1 or WP_081628397.1 or WP_081628493.1

24. N-Acetyl-D-glucosamine(anhydrous)N-Acetylmuramyl-tripeptide amidase (periplasm)
   N-Acetyl-D-glucosamine(anhydrous)N-Acetylmuramyl-tripeptide + H2O → L-alanine-D-glutamate-meso-2,6-diaminoheptanedioate + N-Acetyl-D-glucosamine(anhydrous)N-Acetylmuramic acid  (periplasm)
   Genes: WP_019646772.1

25. Tripeptide (LalaDgluMdap) transport via ABC system (periplasm)
   ATP [cytosol] + H2O [cytosol] + L-alanine-D-glutamate-meso-2,6-diaminoheptanedioate [periplasm] → L-alanine-D-glutamate-meso-2,6-diaminoheptanedioate [cytosol] + ADP [cytosol] + H+ [cytosol] + Phosphate [cytosol]

26. GlcNAc-anhMurNAc tripeptide transport in via proton symport (periplasm)
   N-Acetyl-D-glucosamine(anhydrous)N-Acetylmuramyl-tripeptide [periplasm] + H+ [periplasm] → N-Acetyl-D-glucosamine(anhydrous)N-Acetylmuramyl-tripeptide [cytosol] + H+ [cytosol]
   Genes: WP_019645001.1

27. N-Acetyl-D-glucosamine(anhydrous)N-Acetylmuramyl-tripeptide amidase
   N-Acetyl-D-glucosamine(anhydrous)N-Acetylmuramyl-tripeptide + H2O → L-alanine-D-glutamate-meso-2,6-diaminoheptanedioate + N-Acetyl-D-glucosamine(anhydrous)N-Acetylmuramic acid  (cytosol)
   Genes: WP_019643675.1

28. N-Acetyl-D-glucosamine(anhydrous)N-Acetylmuramyl-tripeptide beta -1,4-N-acetylglucosaminidase
   N-Acetyl-D-glucosamine(anhydrous)N-Acetylmuramyl-tripeptide + H2O → N-Acetyl-D-glucosamine + 1,6-anhydrous-N-Acetylmuramyl-tripeptide  (cytosol)
   Genes: WP_019643819.1

29. Anhydrous-N-Acetylmuramyl-tripeptide amidase
   1,6-anhydrous-N-Acetylmuramyl-tripeptide + H2O → L-alanine-D-glutamate-meso-2,6-diaminoheptanedioate + 1,6-anhydrous-N-Acetylmuramate  (cytosol)
   Genes: WP_019643675.1

30. Murein L,D-endopeptidase (murein5px3p) (periplasm)
   H2O + Two disacharide linked murein units, pentapeptide corsslinked tripeptide (A2pm->A2pm) (middle of chain) → Two linked disacharide pentapeptide and tripeptide murein units (uncrosslinked, middle of chain)  (periplasm)
   Genes: WP_019643808.1 or WP_019644747.1 or WP_019645014.1 or WP_019646764.1 or WP_081628400.1

31. Murein lytic transglycosylase (murein4p3p) (periplasm)
   Two linked disacharide tetrapeptide and tripeptide murein units (uncrosslinked, middle of chain) → N-Acetyl-D-glucosamine(anhydrous)N-Acetylmuramyl-tripeptide + N-Acetyl-D-glucosamine(anhydrous)N-Acetylmuramyl-tetrapeptide  (periplasm)
   Genes: WP_019643889.1 or WP_019644936.1 or WP_081628397.1 or WP_081628493.1